Reactions with no subsystem in Parapedobacter luteus DSM 22899
Subsystem of EMBL GEMs Parapedobacter luteus DSM 22899, a genome-scale metabolic model of Parapedobacter luteus DSM 22899. It holds 20 reactions and 15 genes.

- Arsenate + Reduced thioredoxin → Arsenite + H2O + Oxidized thioredoxin in the cytosol. Arsenate reductase (thioredoxin) (EC 1.20.4.4), encoded by WP_079715116.1.
- O-Acetyl-L-serine + Thiosulfate → Acetate + S-Sulfo-L-cysteine in the cytosol. CYSS2 (EC 2.5.1.47), encoded by WP_079715582.1.
- 2 Reduced glutathione + S-Sulfo-L-cysteine ⇌ L-Cysteine + Oxidized glutathione + H+ + Sulfite in the cytosol. SCYSSL, no gene assigned.
- 0.000215957 10-Formyltetrahydrofolate + 0.497466 L-Alanine + 0.000215957 S-Adenosyl-L-methionine + 0.286451 L-Arginine + 0.233442 L-Asparagine + 0.233442 L-Aspartate + 52.4155 ATP + 0.00504062 Calcium + 0.00504062 Chloride + 0.000557809 CoA + 9.68419e-05 Co2+ + 0.129292 CTP + 0.000686609 Cu2+ + 0.0886878 L-Cysteine + 0.0253397 DATP + 0.0261638 DCTP + 0.0261638 DGTP + 0.0253397 DTTP + 0.000215957 FAD + 0.00650293 Fe2+ + 0.00756142 Fe3+ + 0.254849 L-Glutamine + 0.254849 L-Glutamate + 0.59329 Glycine + 0.208303 GTP + 47.0666 H2O + 0.0917461 L-Histidine + 0.281354 L-Isoleucine + 0.189029 Potassium + 0.436303 L-Leucine + 0.332324 L-Lysine + 0.148832 L-Methionine + 0.00840103 Magnesium + 0.000215957 5,10-Methylenetetrahydrofolate + 0.000669178 Mn2+ + 9.68419e-05 Menaquinol 8 + 0.00177318 NAD+ + 0.000432883 NADP+ + 0.179414 L-Phenylalanine + 0.214074 L-Proline + 0.000215957 Pyridoxal 5'-phosphate + 0.000215957 Riboflavin + 0.208977 L-Serine + 0.004201 Sulfate + 0.000215957 5,6,7,8-Tetrahydrofolate + 0.000215957 Thiamine diphosphate + 0.245675 L-Threonine + 0.0550478 L-Tryptophan + 0.133541 L-Tyrosine + 0.0968419 Undecaprenyl-diphospho-N-acetylmuramoyl-(N-acetylglucosamine)-L-ala-D-glu-meso-2,6-diaminopimeloyl-D-ala-D-ala + 0.139553 UTP + 0.409798 L-Valine + 0.000330231 Zinc → 52.2462 ADP + 52.2462 H+ + 52.242 Phosphate + 0.749462 Diphosphate in the cytosol. Biomass reaction, no gene assigned.
- L-Glutamate + Mercaptopyruvate → 2-Oxoglutarate + L-Cysteine in the cytosol. Cysteine transaminase irreversible (EC 2.6.1.3), no gene assigned.
- (S)-3-Hydroxydodecanoyl-CoA ⇌ H2O + Trans Dodec 2 enoyl CoA in the cytosol. 3 hydroxyacyl CoA dehydratase  3 hydroxydodecanoyl CoA, encoded by WP_079717183.1.
- Oxidized glutathione + 2 H2O ⇌ 2 Reduced glutathione + Hydrogen peroxide in the extracellular space. Glutathione peroxidase, encoded by WP_079717857.1.
- Acetoacetyl-CoA + H+ + NADH ⇌ NAD+ + S 3 Hydroxybutyryl CoA in the cytosol. 3 hydroxyacyl CoA dehydrogenase  acetoacetyl CoA, encoded by WP_079716037.1 or WP_079716343.1.
- S 3 Hydroxybutyryl CoA ⇌ Crotonoyl-CoA + H2O in the cytosol. 3 hydroxyacyl CoA dehydratase  3 hydroxybutanoyl CoA, encoded by WP_079717183.1.
- 5-Formamido-1-(5-phospho-D-ribosyl)imidazole-4-carboxamide → H2O + IMP in the cytosol. IMP cyclohydrolase (EC 3.5.4.10), encoded by WP_079715854.1.
- (S)-2-Acetolactate + H+ + NADPH → (R)-2,3-Dihydroxy-3-methylbutanoate + NADP+ in the cytosol. Acetohydroxy acid isomeroreductase (EC 1.1.1.86), no gene assigned.
- 3-Oxohexanoyl-CoA + CoA → Acetyl-CoA + Butanoyl-CoA in the cytosol. 3-ketoacyl-CoA thiolase (EC 2.3.1.9), encoded by WP_079716520.1.
- Acetoacetyl-CoA + Acetyl-CoA + H2O → CoA + H+ + Hydroxymethylglutaryl CoA in the cytosol. Hydroxymethylglutaryl CoA synthase (ir) (EC 2.3.3.10), no gene assigned.
- 3-Phospho-D-glyceroyl phosphate + ADP ⇌ 3-Phospho-D-glycerate + ATP in the cytosol. Phosphoglycerate kinase, encoded by WP_079716222.1.
- 3-Phospho-D-glycerate ⇌ D-Glycerate 2-phosphate in the cytosol. Phosphoglycerate mutase (EC 5.4.2.12), encoded by WP_079715710.1 or WP_079718305.1.
- D-Fructose → D-Glucose in the cytosol. Xylose isomerase (EC 5.3.1.5), encoded by WP_079716143.1.
- H+ + NADH + Ammonium + Pyruvate → L-Alanine + H2O + NAD+ in the cytosol. L-alanine dehydrogenase (EC 1.4.1.1), encoded by WP_079715516.1.
- H2O + L Cystathionine → 2-Oxobutanoate + L-Cysteine + Ammonium in the cytosol. Cystathionine g lyase, encoded by WP_079716014.1.
- H2O + L Cystathionine → L-Homocysteine + Ammonium + Pyruvate in the cytosol. Cystathionine b lyase, encoded by WP_079715030.1.
- L-Homocysteine + L-Serine → H2O + L Cystathionine in the cytosol. Cystathionine b synthase, no gene assigned.